# Protein biosynthesis > organelle machinery > mitochondrial ribosome > small ribosomal subunit proteome > component mtRPS5

Organism: Dioscorea dumetorum
Source: MapMan bin assignment (PLAZA 5.0)

Genes assigned to this bin (2):
- DDU850G0005
- DDU879G0024

Identifier: 17.7.1.2.4
Parent bin: Protein biosynthesis > organelle machinery > mitochondrial ribosome > small ribosomal subunit proteome
